# Arginine biosynthesis - Methanopyrus kandleri
KEGG pathway mka00220
Organism: Methanopyrus kandleri (Prokaryotes > Archaea > Methanobacteriota > Methanopyrus)
Projected from a reference pathway through KEGG orthologs, so not all of it need apply to this organism.
Class: Metabolism > Amino acid metabolism

## Ornithine biosynthesis, glutamate => ornithine (module M00028, complete in this genome)
Step 1: L-Glutamate => N-Acetyl-L-glutamate. Acetyl-CoA + L-Glutamate <=> CoA + N-Acetyl-L-glutamate (R00259, EC 2.3.1.1). Catalysed by glutamate N-acetyltransferase / amino-acid N-acetyltransferase: MK0865.
Step 2: N-Acetyl-L-glutamate => N-Acetyl-L-glutamate 5-phosphate. ATP + N-Acetyl-L-glutamate <=> ADP + N-Acetyl-L-glutamate 5-phosphate (R02649, EC 2.7.2.8). Catalysed by acetylglutamate kinase: argB (MK1631).
Step 3: N-Acetyl-L-glutamate 5-phosphate => N-Acetyl-L-glutamate 5-semialdehyde. N-Acetyl-L-glutamate 5-semialdehyde + Orthophosphate + NADP+ <=> N-Acetyl-L-glutamate 5-phosphate + NADPH + H+ (R03443, EC 1.2.1.38). Catalysed by N-acetyl-gamma-glutamyl-phosphate reductase: argC (MK1077).
Step 4: N-Acetyl-L-glutamate 5-semialdehyde => N-Acetylornithine. N-Acetylornithine + 2-Oxoglutarate <=> N-Acetyl-L-glutamate 5-semialdehyde + L-Glutamate (R02283, EC 2.6.1.11). Catalysed by acetylornithine/N-succinyldiaminopimelate aminotransferase: argD (MK1606).
Step 5: N-Acetylornithine <=> L-Ornithine. N-Acetylornithine + L-Glutamate <=> L-Ornithine + N-Acetyl-L-glutamate (R02282, EC 2.3.1.35). Catalysed by glutamate N-acetyltransferase / amino-acid N-acetyltransferase: MK0865.

## Arginine biosynthesis, ornithine => arginine (module M00844, complete in this genome)
Step 1: Carbamoyl phosphate + L-Ornithine => L-Citrulline. Carbamoyl phosphate + L-Ornithine <=> Orthophosphate + L-Citrulline (R01398, EC 2.1.3.3). Catalysed by ornithine carbamoyltransferase: argF (MK1070).
Step 2: L-Citrulline + L-Aspartate => N-(L-Arginino)succinate. ATP + L-Citrulline + L-Aspartate <=> AMP + Diphosphate + N-(L-Arginino)succinate (R01954, EC 6.3.4.5). Catalysed by argininosuccinate synthase: argG (MK0942).
Step 3: N-(L-Arginino)succinate => L-Arginine + Fumarate. N-(L-Arginino)succinate <=> Fumarate + L-Arginine (R01086, EC 4.3.2.1). Catalysed by argininosuccinate lyase: argH (MK0622).

## Ornithine-ammonia cycle (module M00978, partly present)
Step 1: Ammonia => L-Glutamine. ATP + L-Glutamate + Ammonia <=> ADP + Orthophosphate + L-Glutamine (R00253, EC 6.3.1.2). Catalysed by glutamine synthetase: glnA (MK0338).
Step 2: L-Glutamine => Carbamoyl phosphate. 2 ATP + L-Glutamine + HCO3- + H2O <=> 2 ADP + Orthophosphate + L-Glutamate + Carbamoyl phosphate (R00575, EC 6.3.5.5). Catalysed by carbamoyl-phosphate synthase large subunit: carB_2 (MK0911), carB_3 (MK1666); carbamoyl-phosphate synthase small subunit: carA (MK0491).
Step 3: Carbamoyl phosphate => L-Citrulline. Reaction R01398 (argF), as in step 1 of module M00844.
Step 4: L-Citrulline => N-(L-Arginino)succinate. Reaction R01954 (argG), as in step 2 of module M00844.
Step 5: N-(L-Arginino)succinate => L-Arginine. Reaction R01086 (argH), as in step 3 of module M00844.
Step 6: L-Arginine => CO2 + Ammonia. Reaction R13308. No gene is listed for this step.

## Further reactions
* L-Glutamine => Ammonia. L-Glutamine + H2O <=> L-Glutamate + Ammonia (R00256, EC 3.5.1.2, 6.3.5.5). Catalysed by carbamoyl-phosphate synthase large subunit: carB_2, carB_3; carbamoyl-phosphate synthase small subunit: carA; phosphoribosylformylglycinamidine synthase subunit PurQ / glutaminase: purL_1 (MK0790).

## Compounds on the reference map, across all species
CO2; Ammonia; L-Glutamate; 2-Oxoglutarate; L-Aspartate; L-Arginine; L-Glutamine; L-Ornithine; Urea; Fumarate; Carbamoyl phosphate; L-Citrulline; N-Acetylornithine; N-Acetyl-L-glutamate; Urea-1-carboxylate; N-Acetyl-L-glutamate 5-semialdehyde; N-(L-Arginino)succinate; N-Acetyl-L-glutamate 5-phosphate; N-Acetyl-L-citrulline; LysW-L-glutamate; LysW-L-glutamyl 5-phosphate; LysW-L-glutamate 5-semialdehyde; LysW-L-ornithine

## Modules complete in this genome
* Ornithine biosynthesis, glutamate => ornithine (M00028)
* Arginine biosynthesis, ornithine => arginine (M00844)

## Related pathways
* Citrate cycle (TCA cycle); Pyrimidine metabolism; Alanine, aspartate and glutamate metabolism; Arginine and proline metabolism; D-Amino acid metabolism; Nitrogen metabolism
